Organism: Oryza brachyantha
Source: MapMan bin assignment (PLAZA 5.0)

Genes assigned to this bin (1):
- OB04G21980

MapMan bin: Coenzyme metabolism > lipoic acid biosynthesis > lipoate synthase
Identifier: 7.15.1
Parent bin: Coenzyme metabolism > lipoic acid biosynthesis
